Disease: astroblastoma, MN1-altered
Species: Mus musculus
Database: Rat Genome Database disease ontology annotations
Description: An astroblastoma that is characterized by astroblastoma-like morphology with MN1 rearrangements involving the meningioma 1 (MN1) gene on chromosome 22q.
Identifier: DOID:0080904
Synonyms: CNS high-grade neuroepithelial tumors with MN1 alteration
Parent terms: is a astroblastoma
Evidence codes: ISO sequence orthology

Genes annotated directly (1):
- Tsc2 (TSC complex subunit 2): ISO from ClinVar PMID:25741868
